L-methionine biosynthesis via de novo pathway in Oxalobacter paraformigenes

Class: Amino-acid biosynthesis. Proteins placed by automatic annotation (unreviewed entries).

Sub-pathway: L-homoserine from L-aspartate
Step 1 of 3: aspartate kinase (EC 2.7.2.4). Genes: OFAG_00044 (C3X6X8)
  L-aspartate + ATP = 4-phospho-L-aspartate + ADP [RHEA:23776]
Step 2 of 3: aspartate-semialdehyde dehydrogenase (EC 1.2.1.11). Genes: asd (OFAG_01327, C3X4N8)
  L-aspartate 4-semialdehyde + phosphate + NADP(+) = 4-phospho-L-aspartate + NADPH + H(+) [RHEA:24284]

Sub-pathway: L-methionine from L-homocysteine (MetE route)
Step 1 of 1: 5-methyltetrahydropteroyltriglutamate--homocysteine S-methyltransferase (EC 2.1.1.14). Genes: metE (OFAG_00528, C3X2D9)
  5-methyltetrahydropteroyltri-L-glutamate + L-homocysteine = tetrahydropteroyltri-L-glutamate + L-methionine [RHEA:21196]

Sub-pathway: L-methionine from L-homocysteine (MetH route)
Step 1 of 1: methionine synthase (EC 2.1.1.13). Genes: OFAG_01736 (C3X5U7)
  (6S)-5-methyl-5,6,7,8-tetrahydrofolate + L-homocysteine = (6S)-5,6,7,8-tetrahydrofolate + L-methionine [RHEA:11172]

Sub-pathway: O-succinyl-L-homoserine from L-homoserine
Step 1 of 1: homoserine O-succinyltransferase (EC 2.3.1.46). Genes: metXS (OFAG_01654, C3X5L5)
  L-homoserine + succinyl-CoA = O-succinyl-L-homoserine + CoA [RHEA:22008]

Not placed at a step:
Other members. Genes: OFAG_00448 (C3X259)
